Pathway: One carbon pool by folate - Fusobacterium watanabei
KEGG pathway fwt00670
Organism: Fusobacterium watanabei (Prokaryotes > Bacteria > Fusobacteriota > Fusobacterium)
Genes are placed on KEGG's reference pathway by orthology. The organism may not use every step.
Only part of this genome's gene assignments is listed here.
Class: Metabolism > Metabolism of cofactors and vitamins

## C1-unit interconversion, prokaryotes (module M00140, partly present)
1) Tetrahydrofolate <=> 5,10-Methylenetetrahydrofolate. Reaction R00945.
2) 5,10-Methylenetetrahydrofolate <=> 5,10-Methenyltetrahydrofolate. 5,10-Methylenetetrahydrofolate + NADP+ <=> 5,10-Methenyltetrahydrofolate + NADPH (R01220, EC 1.5.1.5). Catalysed by methylenetetrahydrofolate dehydrogenase (NADP+) / methenyltetrahydrofolate cyclohydrolase: folD (CCUG74246_03790).
3) 5,10-Methenyltetrahydrofolate <=> 10-Formyltetrahydrofolate. 5,10-Methenyltetrahydrofolate + H2O <=> 10-Formyltetrahydrofolate + H+ (R01655, EC 3.5.4.9). Catalysed by methylenetetrahydrofolate dehydrogenase (NADP+) / methenyltetrahydrofolate cyclohydrolase: folD; methenyltetrahydrofolate cyclohydrolase: ftcD (CCUG74246_06700).
4) 10-Formyltetrahydrofolate <=> Tetrahydrofolate. Tetrahydrofolate + Formate + ATP <=> ADP + Orthophosphate + 10-Formyltetrahydrofolate (R00943, EC 6.3.4.3). Catalysed by formate--tetrahydrofolate ligase: fhs (CCUG74246_02230).

## Further reactions
L-Methionine => S-Adenosyl-L-methionine. Orthophosphate + Diphosphate + S-Adenosyl-L-methionine <=> ATP + L-Methionine + H2O (R00177, EC 2.5.1.6). Catalysed by S-adenosylmethionine synthetase: metK (CCUG74246_05280).
5-Methyltetrahydrofolate <=> Tetrahydrofolate. 5-Methyltetrahydrofolate + L-Homocysteine <=> Tetrahydrofolate + L-Methionine (R00946, EC 2.1.1.13). Catalysed by 5-methyltetrahydrofolate--homocysteine methyltransferase: metH1 (CCUG74246_00550).
Folinic acid => 5,10-Methenyltetrahydrofolate. ATP + Folinic acid + H+ <=> ADP + Orthophosphate + 5,10-Methenyltetrahydrofolate (R02301, EC 6.3.3.2). Catalysed by 5-formyltetrahydrofolate cyclo-ligase: fAU1 (CCUG74246_07395).
5,10-Methenyltetrahydrofolate => Tetrahydrofolate. 5'-Phosphoribosylglycinamide + 5,10-Methenyltetrahydrofolate + H2O <=> 5'-Phosphoribosyl-N-formylglycinamide + Tetrahydrofolate (R04326, EC 2.1.2.2). Catalysed by phosphoribosylglycinamide formyltransferase 1: purN (CCUG74246_07780).
10-Formyltetrahydrofolate <=> Tetrahydrofolate. 10-Formyltetrahydrofolate + 5'-Phosphoribosylglycinamide <=> Tetrahydrofolate + 5'-Phosphoribosyl-N-formylglycinamide (R04325, EC 2.1.2.2). Catalysed by phosphoribosylglycinamide formyltransferase 1: purN.
10-Formyltetrahydrofolate <=> Tetrahydrofolate. 10-Formyltetrahydrofolate + 1-(5'-Phosphoribosyl)-5-amino-4-imidazolecarboxamide <=> Tetrahydrofolate + 1-(5'-Phosphoribosyl)-5-formamido-4-imidazolecarboxamide (R04560, EC 2.1.2.3). Catalysed by phosphoribosylaminoimidazolecarboxamide formyltransferase / IMP cyclohydrolase: purH (CCUG74246_07770).
